AMP biosynthesis via salvage pathway in Reinekea thalattae

Class: Purine metabolism. Proteins placed by automatic annotation (unreviewed entries).

Sub-pathway: AMP from ADP
Step 1 of 1: adenylate kinase (EC 2.7.4.3). Genes: adk (FME95_01465, A0A5C8Z7H4)
  AMP + ATP = 2 ADP [RHEA:12973]

Sub-pathway: AMP from adenine
Step 1 of 1: adenine phosphoribosyltransferase (EC 2.4.2.7). Genes: apt (FME95_04960, A0A5C8ZAI5)
  AMP + diphosphate = 5-phospho-alpha-D-ribose 1-diphosphate + adenine [RHEA:16609]
